Pathway: Naphthalene degradation - Cyanobium gracile
KEGG pathway cgc00626
Organism: Cyanobium gracile (Prokaryotes > Bacteria > Cyanobacteriota > Cyanobium)
Projected from a reference pathway through KEGG orthologs, so not all of it need apply to this organism.
Class: Metabolism > Xenobiotics biodegradation and metabolism

Reactions
  1-Hydroxymethylnaphthalene => 1-Naphthaldehyde. 1-Hydroxymethylnaphthalene + NAD+ <=> 1-Naphthaldehyde + NADH + H+ (R06917, EC 1.1.1.1). Catalysed by S-(hydroxymethyl)glutathione dehydrogenase / alcohol dehydrogenase: Cyagr_0584; alcohol dehydrogenase, propanol-preferring: Cyagr_1908.
  (2-Naphthyl)methanol => 2-Naphthaldehyde. (2-Naphthyl)methanol + NAD+ <=> 2-Naphthaldehyde + NADH + H+ (R06927, EC 1.1.1.1). Catalysed by S-(hydroxymethyl)glutathione dehydrogenase / alcohol dehydrogenase: Cyagr_0584; alcohol dehydrogenase, propanol-preferring: Cyagr_1908.
